MapMan bin: Nutrient uptake > metal homeostasis > copper > regulation > copper homeostasis co-regulator (KIN17)
Species: Zoysia japonica ssp. nagirizaki
Database: MapMan bin assignment (PLAZA 5.0)
Identifier: 25.4.3.1.2
Parent bin: Nutrient uptake > metal homeostasis > copper > regulation

Genes assigned to this bin (1):
- Zjn_sc00037.1.g04620.1.sm.mkhc
